MapMan bin: Multi-process regulation > TOR (Target Of Rapamycin) signalling > TORC complex > regulatory component RAPTOR
Species: Chara braunii
Database: MapMan bin assignment (PLAZA 5.0)
Identifier: 27.10.1.2
Parent bin: Multi-process regulation > TOR (Target Of Rapamycin) signalling > TORC complex

Genes assigned to this bin (1):
- CBR_g54867
